Lipopolysaccharide biosynthesis in endosymbiont of Riftia pachyptila (vent Ph05)

Class: Bacterial outer membrane biogenesis. Proteins placed by automatic annotation (unreviewed entries).

Member: 3-deoxy-8-phosphooctulonate synthase (EC 2.5.1.55). Genes: kdsA (Rifp1Sym_bo00140, G2DDK9)
  D-arabinose 5-phosphate + phosphoenolpyruvate + H2O = 3-deoxy-alpha-D-manno-2-octulosonate-8-phosphate + phosphate [RHEA:14053]
Member: Kdo2-lipid IVA acyltransferase (EC 2.3.1.241). Genes: htrB (Rifp1Sym_aw00390, G2DC02)
  an alpha-Kdo-(2->4)-alpha-Kdo-(2->6)-lipid IVA + a fatty acyl-[ACP] = an alpha-Kdo-(2->4)-alpha-Kdo-(2->6)-(acyl)-lipid IVA + holo-[ACP] [RHEA:69396]
